Methionine biosynthesis in endosymbiont of Acanthamoeba UWC8

Genome GCF_000730245.1 (Alphaproteobacteria); 1 of 10 orthologous groups present.

- MetK, S-adenosylmethionine synthetase (COG0192; EC 2.5.1.6): I862_RS03985 (WP_038541293.1, 392 aa)
Not found in this genome: ThrA (COG0460), MetA (COG1897), MetC (COG0626), MET2 (COG2021), MET17 (COG2873), MetE (COG0620), MetH1 (COG0646), MetH2 (COG1410), MetK2 (COG1812)
